Fanconi anemia pathway - Aotus nancymaae (Ma's night monkey)
KEGG pathway anan03460
Organism: Aotus nancymaae (Ma's night monkey) (Eukaryotes > Animals > Mammals > Primates)
The steps and any description are KEGG's general ones. This genome's genes are matched to them by orthology.
Class: Genetic Information Processing > Replication and repair

The Fanconi anemia pathway is required for the efficient repair of damaged DNA, especially interstrand cross-links (ICLs). DNA ICL is directly recognized by FANCM and associated proteins, that recruit the FA core complex. The FA core complex monoubiquitinates FANCD2 and FANCI. The monoubiquitinated FANCD2/FANCI becomes an active form and interacts with a series of DNA repair proteins and facilitates downstream repair pathways. Fanconi anemia is caused by mutations in one of at least 13 FA genes and is characterized by congenital growth abnormalities, bone marrow failure and cancer predisposition.

## Interactions and regulation (reference wiring, genes placed by orthology)
- The complex of ATRIP + ATR phosphorylates FANCM, FANCG and FANCI.
- FANCM binds FAAP24 and CENPS/CENPX/105732380 [APITD1].
- FAAP24 binds TELO2.
- TELO2 activates ATR.
- ATR phosphorylates BRCA1.
- WDR48 inhibits FANCL.
- The complex of FANCM + FANCG + FANCL + FAAP100 + CENPS/CENPX/105732380 [APITD1] + FANCC + FAAP24 + HES1 + FANCE + FANCF ubiquitinates FANCI and FANCD2.
- FANCD2 activates BRCA2 and FAN1.
- BRCA2 activates RAD51.
- FAN1 activates the complex of MLH1 + PMS2.
- The complex of BLM + RMI1 + 135270605 [RMI2] + TOP3A/TOP3B binds FANCM and RPA1 group (RPA1, RPA3, 105708560 [RPA3], 110567335 [RPA4]).
- BRIP1 binds the complex of PALB2 + BRCA2.
- BRIP1 activates the complex of MLH1 + PMS2.
- The complex of PALB2 + BRCA2 activates RAD51C.

## Genes
- REV3L (105707435): DNA polymerase zeta [K02350; EC 2.7.7.7]
- TOP3A (105707726): DNA topoisomerase III [K03165; EC 5.6.2.1]
- TOP3B (105726900): DNA topoisomerase III [K03165; EC 5.6.2.1]
- POLH (105714664): DNA polymerase eta [K03509; EC 2.7.7.7]
- POLI (105725269): DNA polymerase iota [K03510; EC 2.7.7.7]
- POLK (105723898): DNA polymerase kappa [K03511; EC 2.7.7.7]
- REV1 (105733436): DNA repair protein REV1 [K03515; EC 2.7.7.-]
- RAD51 (105724132): (RefSeq) DNA repair protein RAD51 homolog 1 [K04482]
- HES1 (105714829): hairy and enhancer of split 1 [K06054]
- ATR (105706527): serine/threonine-protein kinase ATR [K06640; EC 2.7.11.1]
- RPA1 (105714381): replication factor A1 [K07466]
- MLH1 (105719567): DNA mismatch repair protein MLH1 [K08734]
- BRCA2 (105726195): breast cancer 2 susceptibility protein [K08775]
- MUS81 (105724407): crossover junction endonuclease MUS81 [K08991; EC 3.1.22.-]
- SLX4 (105709694): structure-specific endonuclease subunit SLX4 (BTB/POZ domain-containing protein 12) [K10484]
- BRCA1 (105711233): breast cancer type 1 susceptibility protein [K10605; EC 2.3.2.27]
- FANCL (105734412): E3 ubiquitin-protein ligase FANCL [K10606; EC 2.3.2.27]
- 105708560: replication factor A3 [K10740]
- RPA3 (105716176): replication factor A3 [K10740]
- 110567335: replication protein A 30 kDa subunit [K10741]
- ERCC4 (105717834): DNA excision repair protein ERCC-4 [K10848; EC 3.1.-.-]
- ERCC1 (105713079): DNA excision repair protein ERCC-1 [K10849]
- PMS2 (105719396): DNA mismatch repair protein PMS2 [K10858]
- RAD51C (105712510): RAD51-like protein 2 [K10870]
- FANCC (105723765): fanconi anemia group C protein [K10890]
- FANCD2 (105730565): fanconi anemia group D2 protein [K10891]
- FANCE (105723487): fanconi anemia group E protein [K10892]
- FANCF (105720170): fanconi anemia group F protein [K10893]
- FANCG (105724576): fanconi anemia group G protein [K10894]
- FANCI (105724963): fanconi anemia group I protein [K10895]
- FANCM (105719952): fanconi anemia group M protein [K10896]
- PALB2 (105725605): partner and localizer of BRCA2 [K10897]
- FAAP24 (105714518): fanconi anemia-associated protein [K10898]
- BLM (105724936): bloom syndrome protein [K10901; EC 5.6.2.4]
- ATRIP (105727657): ATR interacting protein [K10905]
- RMI1 (105730726): RecQ-mediated genome instability protein 1 [K10990]
- FAAP100 (105717483): fanconi anemia core complex 100 kDa subunit [K10993]
- TELO2 (105709750): telomere length regulation protein [K11137]
- CENPS (105731738): centromere protein S [K11511]
- 105732380: centromere protein S [K11511]
- SLX1A (105725506): structure-specific endonuclease subunit SLX1 [K15078; EC 3.6.1.-]
- CENPX (105717463): centromere protein X [K15360]
- WDR48 (105719543): WD repeat-containing protein 48 [K15361]
- BRIP1 (105712499): fanconi anemia group J protein [K15362; EC 5.6.2.3]
- FAN1 (105730945): fanconi-associated nuclease 1 [K15363; EC 3.1.21.-, 3.1.4.1]
- 135270605: recQ-mediated genome instability protein 2-like [K15365]
- POLN (105727163): DNA polymerase nu [K16618; EC 2.7.7.7]
